XMP biosynthesis via de novo pathway in Anopheles gambiae

Class: Purine metabolism. Proteins placed by automatic annotation (unreviewed entries).

Sub-pathway: XMP from IMP
Step 1 of 1: IMP dehydrogenase (EC 1.1.1.205). Genes: AGAP011133 (A0A1S4H5T8)
  IMP + NAD(+) + H2O = XMP + NADH + H(+) [RHEA:11708]
